# Ascorbate and aldarate metabolism - Myotis davidii (David's myotis)
KEGG pathway myd00053
Organism: Myotis davidii (David's myotis) (Eukaryotes > Animals > Mammals > Chiroptera)
The steps and any description are KEGG's general ones. This genome's genes are matched to them by orthology.
Class: Metabolism > Carbohydrate metabolism

Ascorbate biosynthesis, animals, glucose-1P => ascorbate (module M00129, partly present):
(1) D-Glucose 1-phosphate => UDP-glucose. UTP + D-Glucose 1-phosphate <=> Diphosphate + UDP-glucose (R00289, EC 2.7.7.9). Catalysed by UTP--glucose-1-phosphate uridylyltransferase: UGP2 (102757497).
(2) UDP-glucose => UDP-glucuronate. UDP-glucose + H2O + 2 NAD+ <=> UDP-glucuronate + 2 NADH + 2 H+ (R00286, EC 1.1.1.22). Catalysed by UDPglucose 6-dehydrogenase: UGDH (102760815).
(3) UDP-glucuronate <=> beta-D-Glucuronoside. UDP-glucuronate + ROH <=> UDP + beta-D-Glucuronoside (R01383, EC 2.4.1.17). Catalysed by glucuronosyltransferase: 102756325, 102756857, 102757379, 102757949, 102769828, 102770344, 102770918, 102771493, UGT1A1 (102772667).
(4) beta-D-Glucuronoside => D-Glucuronate. H2O + beta-D-Glucuronoside <=> D-Glucuronate + Alcohol (R01478, EC 3.2.1.31). Catalysed by beta-glucuronidase: GUSB (102765080); klotho: KL (102761823).
(5) D-Glucuronate <=> L-Gulonate. L-Gulonate + NADP+ <=> D-Glucuronate + NADPH + H+ (R01481, EC 1.1.1.2). Catalysed by alcohol dehydrogenase (NADP+): AKR1A1 (102763234).
(6) L-Gulonate <=> L-Gulono-1,4-lactone. L-Gulono-1,4-lactone + H2O <=> L-Gulonate (R02933, EC 3.1.1.17). Catalysed by gluconolactonase: RGN (102752882).
(7) L-Gulono-1,4-lactone => Ascorbate. Reaction R03184 then R00647 or R10053. No gene is listed for this step.

Further reactions:
myo-Inositol => D-Glucuronate. myo-Inositol + Oxygen <=> D-Glucuronate + H2O (R01184, EC 1.13.99.1). Catalysed by inositol oxygenase: MIOX (102771742).
UDP-glucuronate => D-Glucuronate. UDP-glucuronate + H2O <=> UDP + D-Glucuronate (R08615, EC 2.4.1.17). Catalysed by glucuronosyltransferase: 102756325, 102756857, 102757379, 102757949, 102769828, 102770344, 102770918, 102771493, UGT1A1.
D-Glucuronolactone <=> D-Glucarate. D-Glucuronolactone + NAD+ + 2 H2O <=> D-Glucarate + NADH + H+ (R02957, EC 1.2.1.3). Catalysed by aldehyde dehydrogenase (NAD+): ALDH2 (102755288), ALDH16A1 (102763606), ALDH3A2 (102769497), ALDH1B1 (102774541); aldehyde dehydrogenase family 9 member A1: ALDH9A1 (102768395); aldehyde dehydrogenase family 7 member A1: ALDH7A1 (102754535).
2,5-Dioxopentanoate <=> 2-Oxoglutarate. 2,5-Dioxopentanoate + NADP+ + H2O <=> 2-Oxoglutarate + NADPH + H+ (R00264, EC 1.2.1.3). Catalysed by aldehyde dehydrogenase (NAD+): ALDH2, ALDH16A1, ALDH3A2, ALDH1B1.
